# Selenocompound metabolism - Agrilactobacillus fermenti
KEGG pathway afk00450
Organism: Agrilactobacillus fermenti (Prokaryotes > Bacteria > Bacilli > Agrilactobacillus)
Projected from a reference pathway through KEGG orthologs, so not all of it need apply to this organism.
Only part of this genome's gene assignments is listed here.
Class: Metabolism > Metabolism of other amino acids

[Reactions]
  L-Selenomethionine => Selenomethionyl-tRNA(Met). ATP + L-Selenomethionine + tRNA(Met) <=> AMP + Diphosphate + Selenomethionyl-tRNA(Met) (R04773, EC 6.1.1.10). Catalysed by methionyl-tRNA synthetase: metG (ACNAN0_10010).
  Selenite => Hydrogen selenide. Hydrogen selenide + 3 NADP+ + 3 H2O <=> Selenite + 3 NADPH + 5 H+ (R03596, EC 1.8.1.9). Catalysed by thioredoxin reductase (NADPH): trxB (ACNAN0_03645).
  Methylselenic acid => Methaneselenol. 2 NADPH + 2 H+ + Methylselenic acid <=> 2 NADP+ + 2 H2O + Methaneselenol (R09372, EC 1.8.1.9). Catalysed by thioredoxin reductase (NADPH): trxB.
